AMP biosynthesis via de novo pathway in Saccharothrix tamanrassetensis

Class: Purine metabolism. Proteins placed by automatic annotation (unreviewed entries).

Sub-pathway: AMP from IMP
Step 1 of 2: adenylosuccinate synthase (EC 6.3.4.4). Genes: purA (FHS29_001083, A0A841CC44), purA (FHS29_004557, A0A841CKX5)
  IMP + L-aspartate + GTP = N(6)-(1,2-dicarboxyethyl)-AMP + GDP + phosphate + 2 H(+) [RHEA:15753]
Step 2 of 2: adenylosuccinate lyase (EC 4.3.2.2). Genes: FHS29_001111 (A0A841CBE7)
  (2S)-2-[5-amino-1-(5-phospho-beta-D-ribosyl)imidazole-4-carboxamido]succinate = 5-amino-1-(5-phospho-beta-D-ribosyl)imidazole-4-carboxamide + fumarate [RHEA:23920]
  N(6)-(1,2-dicarboxyethyl)-AMP = fumarate + AMP [RHEA:16853]
